# Photosynthesis > calvin cycle > ribulose-1,5-bisphosphat carboxylase/oxygenase (RuBisCo) activity > RuBisCo assembly > assembly factor (BSD2)

Organism: Trochodendron aralioides
Source: MapMan bin assignment (PLAZA 5.0)

Genes assigned to this bin (2):
- TAR625G0117
- TAR636G0369

Identifier: 1.2.1.2.7
Parent bin: Photosynthesis > calvin cycle > ribulose-1,5-bisphosphat carboxylase/oxygenase (RuBisCo) activity > RuBisCo assembly
